# Cell wall organisation > pectin > homogalacturonan > modification and degradation

Organism: Salvia bowleyana
Source: MapMan bin assignment (PLAZA 5.0)

Cell wall organisation > pectin > homogalacturonan > modification and degradation > pectin methylesterase (68):
SalBow1G2428 SalBow1G3353 SalBow2G0263 SalBow2G0474 SalBow2G0706 SalBow2G0721 SalBow2G1931 SalBow2G2020 SalBow2G2100 SalBow2G2819 SalBow2G3496 SalBow2G3568 SalBow2G3574 SalBow3G0540 SalBow3G1396 SalBow3G1810 SalBow3G2540 SalBow3G2835 SalBow3G3463 SalBow3G4369 SalBow4G1132 SalBow4G1261 SalBow4G1953 SalBow4G2068 SalBow4G2127
SalBow4G2151 SalBow4G2725 SalBow4G3189 SalBow4G3325 SalBow5G0295 SalBow5G0570 SalBow5G0574 SalBow5G0580 SalBow5G0817 SalBow5G1655 SalBow5G1680 SalBow5G2134 SalBow5G2402 SalBow5G2737 SalBow5G3689 SalBow5G4990 SalBow5G5255 SalBow5G5352 SalBow5G5401 SalBow6G0191 SalBow6G0677 SalBow6G1085 SalBow6G1755 SalBow6G1830 SalBow6G2640
SalBow6G4766 SalBow6G5087 SalBow6G5347 SalBow6G5618 SalBow6G5799 SalBow6G6097 SalBow7G0201 SalBow7G0695 SalBow7G2079 SalBow7G4167 SalBow7G4620 SalBow8G1624 SalBow8G1734 SalBow8G3193 SalBow8G3413 SalBow8G3608 SalBow8G3725 SalBow8G3753

Identifier: 21.3.1.2
Parent bin: Cell wall organisation > pectin > homogalacturonan
Child terms with annotated genes: Cell wall organisation > pectin > homogalacturonan > modification and degradation > pectin methylesterase (68)
